Pathway: Porphyrin metabolism - Streptantibioticus cattleyicolor NRRL 8057 = DSM 46488
KEGG pathway sct00860
Organism: Streptantibioticus cattleyicolor NRRL 8057 = DSM 46488 (Prokaryotes > Bacteria > Actinomycetota > Streptantibioticus)
Projected from a reference pathway through KEGG orthologs, so not all of it need apply to this organism.
Class: Metabolism > Metabolism of cofactors and vitamins

Cobalamin biosynthesis, cobyrinate a,c-diamide => cobalamin (module M00122, complete in this genome):
Step 1: Cob(II)yrinate a,c diamide => Adenosyl cobyrinate a,c diamide. 2 ATP + 2 Cob(II)yrinate a,c diamide + [Reduced NADPH---hemoprotein reductase] <=> 2 Triphosphate + 2 Adenosyl cobyrinate a,c diamide + [Oxidized NADPH---hemoprotein reductase] (R12184, EC 2.5.1.17). Catalysed by cob(I)alamin adenosyltransferase: SCAT_4201; cob(I)alamin adenosyltransferase: cobO (SCAT_1050).
Step 2: Adenosyl cobyrinate a,c diamide => Adenosyl cobyrinate hexaamide. Adenosyl cobyrinate a,c diamide + 4 L-Glutamine + 4 ATP + 4 H2O <=> Adenosyl cobyrinate hexaamide + 4 L-Glutamate + 4 Orthophosphate + 4 ADP (R05225, EC 6.3.5.10). Catalysed by adenosylcobyric acid synthase: cobQ (SCAT_1047).
Step 3: Adenosyl cobyrinate hexaamide => Adenosyl cobinamide. ATP + Adenosyl cobyrinate hexaamide + (R)-1-Aminopropan-2-ol <=> ADP + Orthophosphate + Adenosyl cobinamide (R07302, EC 6.3.1.10). Catalysed by adenosylcobinamide-phosphate synthase: cobD (SCAT_1046).
Step 4: Adenosyl cobinamide => Adenosyl cobinamide phosphate. Adenosyl cobinamide + ATP <=> Adenosyl cobinamide phosphate + ADP (R05221, EC 2.7.1.156). Catalysed by adenosylcobinamide kinase / adenosylcobinamide-phosphate guanylyltransferase: cobU (SCAT_1298). Alternatively: Adenosyl cobinamide + GTP <=> Adenosyl cobinamide phosphate + GDP (R06558, EC 2.7.1.156). Catalysed by adenosylcobinamide kinase / adenosylcobinamide-phosphate guanylyltransferase: cobU.
* Alternative to steps 3-4: Adenosyl cobyrinate hexaamide => Adenosyl cobinamide phosphate. Adenosyl cobyrinate hexaamide + D-1-Aminopropan-2-ol O-phosphate + ATP <=> Adenosyl cobinamide phosphate + ADP + Orthophosphate (R06529, EC 6.3.1.10). Catalysed by adenosylcobinamide-phosphate synthase: cobD.
Step 5: Adenosyl cobinamide phosphate => Adenosine-GDP-cobinamide. Adenosyl cobinamide phosphate + GTP <=> Adenosine-GDP-cobinamide + Diphosphate (R05222, EC 2.7.7.62). Catalysed by adenosylcobinamide kinase / adenosylcobinamide-phosphate guanylyltransferase: cobU.
Step 6: New starting compound: Dimethylbenzimidazole => N1-(5-Phospho-alpha-D-ribosyl)-5,6-dimethylbenzimidazole. Nicotinate D-ribonucleotide + Dimethylbenzimidazole <=> Nicotinate + N1-(5-Phospho-alpha-D-ribosyl)-5,6-dimethylbenzimidazole + H+ (R04148, EC 2.4.2.21). Catalysed by nicotinate-nucleotide--dimethylbenzimidazole phosphoribosyltransferase: cobT (SCAT_1300), SCAT_5271.
Step 7: N1-(5-Phospho-alpha-D-ribosyl)-5,6-dimethylbenzimidazole => alpha-Ribazole. N1-(5-Phospho-alpha-D-ribosyl)-5,6-dimethylbenzimidazole + H2O <=> alpha-Ribazole + Orthophosphate (R04594, EC 3.1.3.73). Catalysed by ribonuclease H / adenosylcobalamin/alpha-ribazole phosphatase: SCAT_1387.
Step 8: Adenosine-GDP-cobinamide + alpha-Ribazole => Cobamide coenzyme. Cobamide coenzyme + GMP <=> Adenosine-GDP-cobinamide + alpha-Ribazole (R05223, EC 2.7.8.26). Catalysed by adenosylcobinamide-GDP ribazoletransferase: cobS (SCAT_1301).

Heme biosynthesis, bacteria, glutamyl-tRNA => coproporphyrin III => heme (module M00926, complete in this genome):
Step 1: L-Glutamyl-tRNA(Glu) => (S)-4-Amino-5-oxopentanoate. L-Glutamyl-tRNA(Glu) + NADPH + H+ <=> (S)-4-Amino-5-oxopentanoate + tRNA(Glu) + NADP+ (R04109, EC 1.2.1.70). Catalysed by glutamyl-tRNA reductase: hemA (SCAT_3425).
Step 2: (S)-4-Amino-5-oxopentanoate => 5-Aminolevulinate. 5-Aminolevulinate <=> (S)-4-Amino-5-oxopentanoate (R02272, EC 5.4.3.8). Catalysed by glutamate-1-semialdehyde 2,1-aminomutase: hemL (SCAT_3440).
Step 3: 5-Aminolevulinate => Porphobilinogen. 2 5-Aminolevulinate <=> Porphobilinogen + 2 H2O (R00036, EC 4.2.1.24). Catalysed by porphobilinogen synthase: hemB (SCAT_3428).
Step 4: Porphobilinogen => Hydroxymethylbilane. 4 Porphobilinogen + H2O <=> Hydroxymethylbilane + 4 Ammonia (R00084, EC 2.5.1.61). Catalysed by hydroxymethylbilane synthase: hemC (SCAT_3426), hemC (SCAT_p1331).
Step 5: Hydroxymethylbilane => Uroporphyrinogen III. Hydroxymethylbilane <=> Uroporphyrinogen III + H2O (R03165, EC 4.2.1.75). Catalysed by uroporphyrinogen-III synthase: SCAT_p0862; uroporphyrinogen III methyltransferase / synthase: SCAT_3427.
Step 6: Uroporphyrinogen III => Coproporphyrinogen III. Uroporphyrinogen III <=> Coproporphyrinogen III + 4 CO2 (R03197, EC 4.1.1.37). Catalysed by uroporphyrinogen decarboxylase: hemE (SCAT_4688).
Step 7: Coproporphyrinogen III => Coproporphyrin III. Coproporphyrinogen III + 3 Oxygen <=> Coproporphyrin III + 3 Hydrogen peroxide (R04178, EC 1.3.3.15). Catalysed by protoporphyrinogen/coproporphyrinogen III oxidase: SCAT_4689.
Step 8: Coproporphyrin III => Fe-coproporphyrin III. Fe-coproporphyrin III + 2 H+ <=> Coproporphyrin III + Fe2+ (R11329, EC 4.99.1.9). Catalysed by protoporphyrin/coproporphyrin ferrochelatase: hemH (SCAT_4628).
Step 9: Fe-coproporphyrin III => Heme. Fe-coproporphyrin III + 2 Hydrogen peroxide <=> Heme + 2 CO2 + 4 H2O (R11522, EC 1.3.98.5). Catalysed by hydrogen peroxide-dependent heme synthase: SCAT_4690.

Siroheme biosynthesis, glutamyl-tRNA => siroheme (module M00846, complete in this genome):
Step 1: L-Glutamyl-tRNA(Glu) => (S)-4-Amino-5-oxopentanoate. Reaction R04109 (hemA), as in step 1 of module M00926.
Step 2: (S)-4-Amino-5-oxopentanoate => 5-Aminolevulinate. Reaction R02272 (hemL), as in step 2 of module M00926.
Step 3: 5-Aminolevulinate => Porphobilinogen. Reaction R00036 (hemB), as in step 3 of module M00926.
Step 4: Porphobilinogen => Hydroxymethylbilane. Reaction R00084 (hemC), as in step 4 of module M00926.
Step 5: Hydroxymethylbilane => Uroporphyrinogen III. Reaction R03165 (SCAT_p0862, SCAT_3427), as in step 5 of module M00926.
Step 6: Uroporphyrinogen III => Precorrin 2. 2 S-Adenosyl-L-methionine + Uroporphyrinogen III <=> 2 S-Adenosyl-L-homocysteine + Precorrin 2 (R03194, EC 2.1.1.107). Catalysed by uroporphyrin-III C-methyltransferase / precorrin-2 dehydrogenase / sirohydrochlorin ferrochelatase: SCAT_5272; uroporphyrinogen III methyltransferase / synthase: SCAT_3427.
Step 7: Precorrin 2 => Sirohydrochlorin. Precorrin 2 + NAD+ <=> Sirohydrochlorin + NADH + H+ (R03947, EC 1.3.1.76). Catalysed by uroporphyrin-III C-methyltransferase / precorrin-2 dehydrogenase / sirohydrochlorin ferrochelatase: SCAT_5272.
Step 8: Sirohydrochlorin => Siroheme. Siroheme + 2 H+ <=> Fe2+ + Sirohydrochlorin (R02864, EC 4.99.1.4). Catalysed by uroporphyrin-III C-methyltransferase / precorrin-2 dehydrogenase / sirohydrochlorin ferrochelatase: SCAT_5272.

Cobalamin biosynthesis, anaerobic, uroporphyrinogen III => sirohydrochlorin => cobyrinate a,c-diamide (module M00924, partly present):
Step 1: Uroporphyrinogen III => Precorrin 2. Reaction R03194 (SCAT_5272, SCAT_3427), as in step 6 of module M00846.
Step 2: Precorrin 2 => Sirohydrochlorin. Reaction R03947 (SCAT_5272), as in step 7 of module M00846.
Step 3: Sirohydrochlorin => Cobalt-sirohydrochlorin. Sirohydrochlorin + Cobalt ion <=> Cobalt-sirohydrochlorin + 2 H+ (R05807, EC 4.99.1.3). Catalysed by sirohydrochlorin cobaltochelatase: cbiX (SCAT_1055).
Step 4: Cobalt-sirohydrochlorin => Cobalt-factor III. Cobalt-sirohydrochlorin + S-Adenosyl-L-methionine <=> Cobalt-factor III + S-Adenosyl-L-homocysteine (R05808, EC 2.1.1.151). Catalysed by precorrin-2/cobalt-factor-2 C20-methyltransferase: SCAT_1052; precorrin-2 C20-methyltransferase / precorrin-3B C17-methyltransferase: cobIJ (SCAT_p1405).
Step 5: Cobalt-factor III => Cobalt-precorrin 4. S-Adenosyl-L-methionine + Cobalt-factor III + Reduced acceptor <=> S-Adenosyl-L-homocysteine + Cobalt-precorrin 4 + Acceptor (R11580, EC 2.1.1.272). Catalysed by cobalt-precorrin 5A hydrolase / cobalt-factor III methyltransferase / precorrin-3B C17-methyltransferase: SCAT_1054.
Step 6: Cobalt-precorrin 4 => Cobalt-precorrin 5A. Cobalt-precorrin 4 + S-Adenosyl-L-methionine <=> Cobalt-precorrin 5A + S-Adenosyl-L-homocysteine (R05810, EC 2.1.1.271). Catalysed by precorrin-4/cobalt-precorrin-4 C11-methyltransferase: cbiF (SCAT_1053), cobM (SCAT_p1402).
Step 7: Cobalt-precorrin 5A => Cobalt-precorrin 5B. Cobalt-precorrin 5A + H2O <=> Cobalt-precorrin 5B + Acetaldehyde (R07772, EC 3.7.1.12). Catalysed by cobalt-precorrin 5A hydrolase / cobalt-factor III methyltransferase / precorrin-3B C17-methyltransferase: SCAT_1054.
Step 8: Cobalt-precorrin 5B => Cobalt-precorrin 6. Cobalt-precorrin 5B + S-Adenosyl-L-methionine <=> Cobalt-precorrin 6 + S-Adenosyl-L-homocysteine (R07773, EC 2.1.1.195). Catalysed by cobalt-precorrin-5B (C1)-methyltransferase: cbiD (SCAT_p1403).
Step 9: Cobalt-precorrin 6 => Cobalt-dihydro-precorrin 6. Cobalt-precorrin 6 + NADH + H+ <=> Cobalt-dihydro-precorrin 6 + NAD+ (R05812, EC 1.3.1.106). Catalysed by precorrin-6A/cobalt-precorrin-6A reductase: cobK (SCAT_p1404).
Step 10: Cobalt-dihydro-precorrin 6 => Cobalt-precorrin 7. Cobalt-dihydro-precorrin 6 + S-Adenosyl-L-methionine <=> Cobalt-precorrin 7 + S-Adenosyl-L-homocysteine + CO2 (R07774, EC 2.1.1.196). Catalysed by precorrin-6B C5,15-methyltransferase / cobalt-precorrin-6B C5,C15-methyltransferase: cobL (SCAT_5061), cobL (SCAT_5270).
Step 11: Cobalt-precorrin 7 => Cobalt-precorrin 8. Cobalt-precorrin 7 + S-Adenosyl-L-methionine <=> Cobalt-precorrin 8 + S-Adenosyl-L-homocysteine (R07775, EC 2.1.1.289). Catalysed by precorrin-6B C5,15-methyltransferase / cobalt-precorrin-6B C5,C15-methyltransferase: cobL.
Step 12: Cobalt-precorrin 8 <=> Cobyrinate (R05814, EC 5.4.99.60). Catalysed by precorrin-8X/cobalt-precorrin-8 methylmutase: cobH (SCAT_p1406).
Step 13: Cobyrinate => Cob(II)yrinate a,c diamide. Cobyrinate + 2 L-Glutamine + 2 ATP + 2 H2O <=> Cob(II)yrinate a,c diamide + 2 L-Glutamate + 2 ADP + 2 Orthophosphate (R05815, EC 6.3.5.11). Catalysed by cobyrinic acid a,c-diamide synthase: cobB (SCAT_1051).

Cobalamin biosynthesis, aerobic, uroporphyrinogen III => precorrin 2 => cobyrinate a,c-diamide (module M00925, partly present):
Step 1: Uroporphyrinogen III => Precorrin 2. Reaction R03194 (SCAT_5272, SCAT_3427), as in step 6 of module M00846.
Step 2: Precorrin 2 => Precorrin 3A. S-Adenosyl-L-methionine + Precorrin 2 <=> S-Adenosyl-L-homocysteine + Precorrin 3A + H+ (R03948, EC 2.1.1.130). Catalysed by precorrin-2/cobalt-factor-2 C20-methyltransferase: SCAT_1052; precorrin-2 C20-methyltransferase / precorrin-3B C17-methyltransferase: cobIJ.
Step 3: Precorrin 3A => Precorrin 3B. Precorrin 3A + Oxygen + NADH + H+ <=> Precorrin 3B + NAD+ + H2O (R05217, EC 1.14.13.83). Catalysed by precorrin-3B synthase: SCAT_p1407.
Step 4: Precorrin 3B => Precorrin 4. S-Adenosyl-L-methionine + Precorrin 3B <=> S-Adenosyl-L-homocysteine + Precorrin 4 (R05180, EC 2.1.1.131). Catalysed by precorrin-2 C20-methyltransferase / precorrin-3B C17-methyltransferase: cobIJ; cobalt-precorrin 5A hydrolase / cobalt-factor III methyltransferase / precorrin-3B C17-methyltransferase: SCAT_1054.
Step 5: Precorrin 4 => Precorrin 5. S-Adenosyl-L-methionine + Precorrin 4 <=> S-Adenosyl-L-homocysteine + Precorrin 5 (R05181, EC 2.1.1.133). Catalysed by precorrin-4/cobalt-precorrin-4 C11-methyltransferase: cbiF, cobM.
Step 6: Precorrin 5 => Precorrin 6X. Reaction R05219. No gene is listed for this step.
Step 7: Precorrin 6X => Precorrin 6Y. Precorrin 6Y + NADP+ <=> Precorrin 6X + NADPH + H+ (R05150, EC 1.3.1.54). Catalysed by precorrin-6A/cobalt-precorrin-6A reductase: cobK.
Step 8: Precorrin 6Y => Precorrin 8X. 2 S-Adenosyl-L-methionine + Precorrin 6Y <=> 2 S-Adenosyl-L-homocysteine + Precorrin 8X + CO2 (R05149, EC 2.1.1.132). Catalysed by precorrin-6B C5,15-methyltransferase / cobalt-precorrin-6B C5,C15-methyltransferase: cobL.
Step 9: Precorrin 8X <=> Hydrogenobyrinate (R05177, EC 5.4.99.61). Catalysed by precorrin-8X/cobalt-precorrin-8 methylmutase: cobH.
Step 10: Hydrogenobyrinate => Hydrogenobyrinate a,c diamide. Hydrogenobyrinate + 2 L-Glutamine + 2 ATP + 2 H2O <=> Hydrogenobyrinate a,c diamide + 2 Orthophosphate + 2 L-Glutamate + 2 ADP (R05224, EC 6.3.5.9). Catalysed by cobyrinic acid a,c-diamide synthase: cobB.
Step 11: Hydrogenobyrinate a,c diamide => Cob(II)yrinate a,c diamide. Hydrogenobyrinate a,c diamide + Cobalt ion + ATP + H2O <=> Cob(II)yrinate a,c diamide + Orthophosphate + ADP + H+ (R05227, EC 6.6.1.2). Catalysed by cobaltochelatase CobN: cobN (SCAT_1048), cobN (SCAT_p1408).

Heme biosynthesis, plants and bacteria, glutamate => heme (module M00121, partly present):
Step 1: L-Glutamate => L-Glutamyl-tRNA(Glu). tRNA(Glu) + L-Glutamate + ATP <=> L-Glutamyl-tRNA(Glu) + Diphosphate + AMP (R05578, EC 6.1.1.17). Catalysed by glutamyl-tRNA synthetase: gltX (SCAT_2917), gltX (SCAT_4378).
Step 2: L-Glutamyl-tRNA(Glu) => (S)-4-Amino-5-oxopentanoate. Reaction R04109 (hemA), as in step 1 of module M00926.
Step 3: (S)-4-Amino-5-oxopentanoate => 5-Aminolevulinate. Reaction R02272 (hemL), as in step 2 of module M00926.
Step 4: 5-Aminolevulinate => Porphobilinogen. Reaction R00036 (hemB), as in step 3 of module M00926.
Step 5: Porphobilinogen => Hydroxymethylbilane. Reaction R00084 (hemC), as in step 4 of module M00926.
Step 6: Hydroxymethylbilane => Uroporphyrinogen III. Reaction R03165 (SCAT_p0862, SCAT_3427), as in step 5 of module M00926.
Step 7: Uroporphyrinogen III => Coproporphyrinogen III. Reaction R03197 (hemE), as in step 6 of module M00926.
Step 8: Coproporphyrinogen III => Protoporphyrinogen IX. Reaction R03220 or R06895. No gene is listed for this step.
Step 9: Protoporphyrinogen IX => Protoporphyrin. Protoporphyrinogen IX + 3 Oxygen <=> Protoporphyrin + 3 Hydrogen peroxide (R03222, EC 1.3.3.4). Catalysed by protoporphyrinogen/coproporphyrinogen III oxidase: SCAT_4689.
Step 10: Protoporphyrin => Heme. Protoporphyrin + Fe2+ <=> Heme + 2 H+ (R00310, EC 4.98.1.1). Catalysed by protoporphyrin/coproporphyrin ferrochelatase: hemH.

Further reactions:
* Cob(I)yrinate a,c diamide => Adenosyl cobyrinate a,c diamide. Cob(I)yrinate a,c diamide + ATP <=> Adenosyl cobyrinate a,c diamide + Triphosphate (R05220, EC 2.5.1.17). Catalysed by cob(I)alamin adenosyltransferase: SCAT_4201; cob(I)alamin adenosyltransferase: cobO.
* Uroporphyrinogen I => Coproporphyrinogen I. Uroporphyrinogen I <=> Coproporphyrinogen I + 4 CO2 (R04972, EC 4.1.1.37). Catalysed by uroporphyrinogen decarboxylase: hemE.
* Protoporphyrin => Magnesium protoporphyrin. ATP + Protoporphyrin + Magnesium cation + H2O <=> ADP + Orthophosphate + Magnesium protoporphyrin + 2 H+ (R03877, EC 6.6.1.1). Catalysed by magnesium chelatase subunit D: SCAT_1049.
* Fe2+ => Fe3+. Oxygen + 4 Fe2+ + 4 H+ <=> 4 Fe3+ + 2 H2O (R00078, EC 1.16.3.1). Catalysed by bacterioferritin: bfr (SCAT_1235), SCAT_5436.
* Biliverdin => Bilirubin. Bilirubin + Oxidised coenzyme F420-(gamma-Glu)n <=> Biliverdin + Reduced coenzyme F420-(gamma-Glu)n (R12481, EC 1.3.98.-). Catalysed by F420H(2)-dependent biliverdin reductase: SCAT_3313.
* Heme => Heme O. Heme + H2O + trans,trans-Farnesyl diphosphate <=> Heme O + Diphosphate (R07411, EC 2.5.1.141). Catalysed by heme o synthase: ctaB (SCAT_1095).
* Heme O => Heme A. Heme O + H2O + 2 Acceptor <=> Heme A + 2 Reduced acceptor (R07412, EC 1.17.99.9). Catalysed by heme a synthase: ctaA (SCAT_1091).
* Heme => Biliverdin + Fe2+. Heme + 6 Reduced ferredoxin + 3 Oxygen + 6 H+ <=> Biliverdin + Fe2+ + CO + 6 Oxidized ferredoxin + 3 H2O (R11579, EC 1.14.15.20). Catalysed by heme oxygenase (biliverdin-producing, ferredoxin): SCAT_1359.
* Cob(I)alamin => Cobamide coenzyme. ATP + Cob(I)alamin <=> Triphosphate + Cobamide coenzyme (R01492, EC 2.5.1.17). Catalysed by cob(I)alamin adenosyltransferase: SCAT_4201; cob(I)alamin adenosyltransferase: cobO.
* Cobinamide => Adenosyl cobinamide. ATP + Cobinamide <=> Triphosphate + Adenosyl cobinamide (R07268, EC 2.5.1.17). Catalysed by cob(I)alamin adenosyltransferase: SCAT_4201; cob(I)alamin adenosyltransferase: cobO.

Modules complete in this genome:
* Cobalamin biosynthesis, cobyrinate a,c-diamide => cobalamin (M00122)
* Siroheme biosynthesis, glutamyl-tRNA => siroheme (M00846)
* Heme biosynthesis, bacteria, glutamyl-tRNA => coproporphyrin III => heme (M00926)
